L-tryptophan degradation via kynurenine pathway in Aurantiacibacter marinus

Class: Amino-acid degradation. Proteins placed by automatic annotation (unreviewed entries).

Sub-pathway: L-kynurenine from L-tryptophan
Step 1 of 2: tryptophan 2,3-dioxygenase (EC 1.13.11.11). Genes: kynA (AAV99_05090, A0A0H0XSH9)
  L-tryptophan + O2 = N-formyl-L-kynurenine [RHEA:24536]
